(R)-mevalonate degradation in Streptococcus rubneri

Class: Metabolic intermediate metabolism. Proteins placed by automatic annotation (unreviewed entries).

Sub-pathway: (S)-3-hydroxy-3-methylglutaryl-CoA from (R)-mevalonate
Step 1 of 1: hydroxymethylglutaryl-CoA reductase (EC 1.1.1.88). Genes: E5S68_06700 (A0A4Z1DYY8)
  (R)-mevalonate + 2 NAD(+) + CoA = (3S)-3-hydroxy-3-methylglutaryl-CoA + 2 NADH + 2 H(+) [RHEA:14833]
